Pathway: Chloroalkane and chloroalkene degradation - Corynebacterium testudinoris
KEGG pathway cted00625
Organism: Corynebacterium testudinoris (Prokaryotes > Bacteria > Actinomycetota > Corynebacterium)
Projected from a reference pathway through KEGG orthologs, so not all of it need apply to this organism.
Class: Metabolism > Xenobiotics biodegradation and metabolism

## Reactions
  trans-3-Chloro-2-propene-1-ol => trans-3-Chloroallyl aldehyde. trans-3-Chloro-2-propene-1-ol + NAD+ <=> trans-3-Chloroallyl aldehyde + NADH + H+ (R05233, EC 1.1.1.1). Catalysed by alcohol dehydrogenase, propanol-preferring: adh (CTEST_12015).
  cis-3-Chloro-2-propene-1-ol => cis-3-Chloroallyl aldehyde. cis-3-Chloro-2-propene-1-ol + NAD+ <=> cis-3-Chloroallyl aldehyde + NADH + H+ (R05234, EC 1.1.1.1). Catalysed by alcohol dehydrogenase, propanol-preferring: adh.
